Organism: Gordonia soli NBRC 108243. Proteins placed by automatic annotation (unreviewed entries).

Member: glycerol-3-phosphate dehydrogenase [NAD(P)(+)] (EC 1.1.1.94); glycerol-3-phosphate dehydrogenase (NAD(+)) (EC 1.1.1.8). Genes: gpsA (GS4_02_00210, M0QDA4)
  sn-glycerol 3-phosphate + NAD(+) = dihydroxyacetone phosphate + NADH + H(+) [RHEA:11092]
  sn-glycerol 3-phosphate + NADP(+) = dihydroxyacetone phosphate + NADPH + H(+) [RHEA:11096]

Pathway: glycerophospholipid metabolism (membrane lipid metabolism) in Gordonia soli NBRC 108243.
